A KEGG organism pathway
Organism: Candidatus Uzinura diaspidicola (Prokaryotes > Bacteria > Bacteroidota > Uzinura)
The steps and any description are KEGG's general ones. This genome's genes are matched to them by orthology.

Genes:
eno (ASNER_178): phosphopyruvate hydratase [K01689; EC 4.2.1.11]
pnp (ASNER_117): polyribonucleotide nucleotidyltransferase [K00962; EC 2.7.7.8]
rho (ASNER_011): transcription termination factor Rho [K03628]
dnaK (ASNER_141): chaperone protein DnaK [K04043]
groL (ASNER_217): 60 kDa chaperonin GroEL [K04077; EC 5.6.1.7]
cca (ASNER_188): tRNA nucleotidyltransferase [K00974; EC 2.7.7.72, 3.1.3.-, 3.1.4.-]

This pathway is RNA degradation - Candidatus Uzinura diaspidicola.
KEGG pathway udi03018
Class: Genetic Information Processing > Folding, sorting and degradation

The correct processing, quality control and turnover of cellular RNA molecules are critical to many aspects in the expression of genetic information. In eukaryotes, two major pathways of mRNA decay exist and both pathways are initiated by poly(A) shortening of the mRNA. In the 5' to 3' pathway, this is followed by decapping which then permits the 5' to 3' exonucleolytic degradation of transcripts. In the 3' to 5' pathway, the exosome, a large multisubunit complex, plays a key role. The exosome exists in archaeal cells, too. In bacteria, endoribonuclease E, a key enzyme involved in RNA decay and processing, organizes a protein complex called degradosome. RNase E or R interacts with the phosphate-dependent exoribonuclease polynucleotide phosphorylase, DEAD-box helicases, and additional factors in the RNA-degrading complex.
